5-phospho-alpha-D-ribose 1-diphosphate biosynthesis in Desulfovibrio fairfieldensis

Class: Metabolic intermediate biosynthesis. Proteins placed by automatic annotation (unreviewed entries).

Sub-pathway: 5-phospho-alpha-D-ribose 1-diphosphate from D-ribose 5-phosphate (route I)
Step 1 of 1: ribose-phosphate diphosphokinase (EC 2.7.6.1). Genes: prs (AXF13_05430, A0A109W9A4)
  D-ribose 5-phosphate + ATP = 5-phospho-alpha-D-ribose 1-diphosphate + AMP + H(+) [RHEA:15609]
